Organism: Streptomyces davaonensis JCM 4913. Proteins placed by automatic annotation (unreviewed entries).

Sub-pathway: UDP from UMP (UMPK route)
Step 1 of 1: UMP kinase (EC 2.7.4.22). Genes: pyrH (BN159_2783, K4R1Z5)
  UMP + ATP = UDP + ADP [RHEA:24400]

Sub-pathway: CTP from UDP
Step 2 of 2: CTP synthase (glutamine hydrolyzing) (EC 6.3.4.2). Genes: BN159_2272 (K4QTM3)
  UTP + L-glutamine + ATP + H2O = CTP + L-glutamate + ADP + phosphate + 2 H(+) [RHEA:26426]
Step 2 of 2: CTP synthase (glutamine hydrolyzing) (EC 6.3.4.2). Genes: pyrG (BN159_6769, K4RC46)
  UTP + L-glutamine + ATP + H2O = CTP + L-glutamate + ADP + phosphate + 2 H(+) [RHEA:26426]
  L-glutamine + H2O = L-glutamate + NH4(+) [RHEA:15889]
  UTP + NH4(+) + ATP = CTP + ADP + phosphate + 2 H(+) [RHEA:16597]

Pathway: CTP biosynthesis via de novo pathway (pyrimidine metabolism) in Streptomyces davaonensis JCM 4913.
